# Vesicle trafficking > post-Golgi trafficking > vesicle tethering > RAB-GTPase membrane association

Organism: Selaginella moellendorffii
Source: MapMan bin assignment (PLAZA 5.0)

Vesicle trafficking > post-Golgi trafficking > vesicle tethering > RAB-GTPase membrane association > RAB-GTPase geranylgeranyltransferase (RGT) complex (2):
- SMO307G0051
- SMO340G0057

Vesicle trafficking > post-Golgi trafficking > vesicle tethering > RAB-GTPase membrane association > RAB-GTPase GDP-dissociation inhibitor (RAB-GDI) (1):
SMO339G0043

Vesicle trafficking > post-Golgi trafficking > vesicle tethering > RAB-GTPase membrane association > RAB-GDI displacement factor (GDF) activities (4):
SMO361G0594, SMO266G0049, SMO285G0011, SMO361G0592

Identifier: 22.3.4.4
Parent bin: Vesicle trafficking > post-Golgi trafficking > vesicle tethering
Child terms with annotated genes: Vesicle trafficking > post-Golgi trafficking > vesicle tethering > RAB-GTPase membrane association > RAB-GTPase geranylgeranyltransferase (RGT) complex (2); Vesicle trafficking > post-Golgi trafficking > vesicle tethering > RAB-GTPase membrane association > RAB-GTPase GDP-dissociation inhibitor (RAB-GDI) (1); Vesicle trafficking > post-Golgi trafficking > vesicle tethering > RAB-GTPase membrane association > RAB-GDI displacement factor (GDF) activities (4)
